A KEGG organism pathway
Organism: Xylanibacter ruminicola (Prokaryotes > Bacteria > Bacteroidota > Xylanibacter)
Projected from a reference pathway through KEGG orthologs, so not all of it need apply to this organism.

[Reaction sequence 1]
(1) 3-Phospho-D-glycerate => 3-Phosphonooxypyruvate. 3-Phospho-D-glycerate + NAD+ <=> 3-Phosphonooxypyruvate + NADH + H+ (R01513, EC 1.1.1.95). Catalysed by D-3-phosphoglycerate dehydrogenase / 2-oxoglutarate reductase: serA (PRU_1036).
(2) 3-Phosphonooxypyruvate => O-Phospho-L-serine. O-Phospho-L-serine + 2-Oxoglutarate <=> 3-Phosphonooxypyruvate + L-Glutamate (R04173, EC 2.6.1.52). Catalysed by phosphoserine aminotransferase: serC (PRU_1038).
(3) O-Phospho-L-serine => L-Serine. O-Phospho-L-serine + H2O <=> L-Serine + Orthophosphate (R00582, EC 3.1.3.3). Catalysed by phosphoserine phosphatase: serB (PRU_1999).

[Reaction sequence 2 (genes listed for only part of it)]
(1) D-Ribulose 5-phosphate + Formaldehyde => D-arabino-Hex-3-ulose 6-phosphate. Reaction R05338. No gene is listed for this step.
(2) D-arabino-Hex-3-ulose 6-phosphate => D-Fructose 6-phosphate. Reaction R05339. No gene is listed for this step.
(3) D-Fructose 6-phosphate => D-Fructose 1,6-bisphosphate. ATP + D-Fructose 6-phosphate <=> ADP + D-Fructose 1,6-bisphosphate (R00756, EC 2.7.1.11). Catalysed by 6-phosphofructokinase 1: pfkA (PRU_1201).
(4) D-Fructose 1,6-bisphosphate <=> D-Glyceraldehyde 3-phosphate. D-Fructose 1,6-bisphosphate <=> Glycerone phosphate + D-Glyceraldehyde 3-phosphate (R01068, EC 4.1.2.13). Catalysed by fructose-bisphosphate aldolase, class II: fba (PRU_2062).

[Further reactions]
  Glycine => L-Serine. 5,10-Methylenetetrahydrofolate + Glycine + H2O <=> Tetrahydrofolate + L-Serine (R00945, EC 2.1.2.1). Catalysed by glycine hydroxymethyltransferase: glyA (PRU_0635).
  Hydroxypyruvate => D-Glycerate. D-Glycerate + NAD+ <=> Hydroxypyruvate + NADH + H+ (R01388, EC 1.1.1.29). Catalysed by glycerate dehydrogenase: hprA (PRU_0689).
  2-Phospho-D-glycerate <=> Phosphoenolpyruvate. 2-Phospho-D-glycerate <=> Phosphoenolpyruvate + H2O (R00658, EC 4.2.1.11). Catalysed by enolase 1/2/3: eno (PRU_1102).
  Oxaloacetate => (S)-Malate. (S)-Malate + NAD+ <=> Oxaloacetate + NADH + H+ (R00342, EC 1.1.1.37). Catalysed by malate dehydrogenase: PRU_2158.
  Acetate <=> Acetyl phosphate. ATP + Acetate <=> ADP + Acetyl phosphate (R00315, EC 2.7.2.1). Catalysed by acetate kinase: ackA (PRU_2259).
  Acetyl phosphate <=> Acetyl-CoA. Acetyl-CoA + Orthophosphate <=> CoA + Acetyl phosphate (R00230, EC 2.3.1.8). Catalysed by phosphate acetyltransferase: pta (PRU_2260).
  Acetate <=> Acetyl-CoA. ATP + Acetate + CoA <=> AMP + Diphosphate + Acetyl-CoA (R00235, EC 6.2.1.1). Catalysed by acetyl-CoA synthetase: PRU_2205.
  (2R)-3-Sulfolactate => 3-Sulfopyruvate. (2R)-3-Sulfolactate + NAD+ <=> 3-Sulfopyruvate + NADH + H+ (R07136, EC 1.1.1.37). Catalysed by malate dehydrogenase: PRU_2158.
  D-Fructose 1,6-bisphosphate => D-Fructose 6-phosphate. D-Fructose 1,6-bisphosphate + H2O <=> D-Fructose 6-phosphate + Orthophosphate (R00762, EC 3.1.3.11). Catalysed by fructose-1,6-bisphosphatase III: PRU_0476.
  L-Serine => 5,10-Methylenetetrahydromethanopterin. L-Serine + 5,6,7,8-Tetrahydromethanopterin <=> 5,10-Methylenetetrahydromethanopterin + Glycine + H2O (R09099, EC 2.1.2.1). Catalysed by glycine hydroxymethyltransferase: glyA.
  2-Phospho-D-glycerate <=> 3-Phospho-D-glycerate (R01518, EC 5.4.2.12). Catalysed by 2,3-bisphosphoglycerate-independent phosphoglycerate mutase: gpmI (PRU_2355); 2,3-bisphosphoglycerate-independent phosphoglycerate mutase: PRU_1017.

This pathway is Methane metabolism - Xylanibacter ruminicola.
KEGG pathway pru00680
Class: Metabolism > Energy metabolism

[Modules complete in this genome]
  Serine biosynthesis, glycerate-3P => serine (M00020)
